AGORA2 Escherichia albertii EC06 170: Biotin metabolism
Organism: Escherichia albertii EC06 170
7 reactions and 9 genes.

reaction | equation | compartment | EC | gene rule | PMID
8-amino-7-oxononanoate synthase | L-alanine + proton + Pimeloyl-CoA <-> 8-Amino-7-oxononanoate + Carbon dioxide + Coenzyme A | cytosol | 2.3.1.47 | Escherichia_albertii_EC06_170__.RAST.CDS.782 | -
adenosylmethionine-8-amino-7-oxononanoate transaminase | 8-Amino-7-oxononanoate + S-Adenosyl-L-methionine <-> S-Adenosyl-4-methylthio-2-oxobutanoate + 7,8-Diaminononanoate | cytosol | 2.6.1.62 | Escherichia_albertii_EC06_170__.RAST.CDS.780 | -
dethiobiotin synthase | ATP + Carbon dioxide + 7,8-Diaminononanoate -> ADP + Dethiobiotin + 3 proton + hydrogenphosphate | cytosol | 6.3.3.3 | Escherichia_albertii_EC06_170__.RAST.CDS.784 or Escherichia_albertii_EC06_170__.RAST.CDS.1565 | -
Biotin synthase | S-Adenosyl-L-methionine + Dethiobiotin + Sulfur -> Biotin + 5-Deoxyadenosine + proton + L-methionine | cytosol | 2.8.1.6 | Escherichia_albertii_EC06_170__.RAST.CDS.781 | -
Biotin sulfoxide reductase | d-biotin d-sulfoxide + proton + Nicotinamide adenine dinucleotide - reduced -> Biotin + Water + Nicotinamide adenine dinucleotide | cytosol | 1.-.-.- | Escherichia_albertii_EC06_170__.RAST.CDS.3613 | -
Biotin sulfoxide reductase | d-biotin d-sulfoxide + proton + Nicotinamide adenine dinucleotide phosphate - reduced -> Biotin + Water + Nicotinamide adenine dinucleotide phosphate | cytosol | 1.-.-.- | Escherichia_albertii_EC06_170__.RAST.CDS.3613 | -
biotin-carboxyl-carrier-protein:carbon-dioxide ligase (ADP-forming) | Holocarboxylase (biotin covalent bound to Lys residue of apoC) + ATP + Bicarbonate -> ADP + Carboxybiotin-carboxyl-carrier protein + proton + hydrogenphosphate | cytosol | - | Escherichia_albertii_EC06_170__.RAST.CDS.3308 and unknown gene and Escherichia_albertii_EC06_170__.RAST.CDS.3307 and Escherichia_albertii_EC06_170__.RAST.CDS.4026 | -

Genes: Escherichia_albertii_EC06_170__.RAST.CDS.780, Escherichia_albertii_EC06_170__.RAST.CDS.782, Escherichia_albertii_EC06_170__.RAST.CDS.3613, Escherichia_albertii_EC06_170__.RAST.CDS.3308, Escherichia_albertii_EC06_170__.RAST.CDS.3307, Escherichia_albertii_EC06_170__.RAST.CDS.4026, Escherichia_albertii_EC06_170__.RAST.CDS.781, Escherichia_albertii_EC06_170__.RAST.CDS.784, Escherichia_albertii_EC06_170__.RAST.CDS.1565